Organism: Chthoniobacter flavus Ellin428. Proteins placed by automatic annotation (unreviewed entries).

Other members. Genes: CfE428DRAFT_5852 (B4DAB2)

Pathway: nitrate reduction (assimilation) (nitrogen metabolism) in Chthoniobacter flavus Ellin428.
